Photosynthesis > photophosphorylation > photosystem II > photosynthetic acclimation > regulatory phosphorylation
Triticum dicoccoides, MapMan bin assignment (PLAZA 5.0)

Identifier: 1.1.1.5.1
Parent bin: Photosynthesis > photophosphorylation > photosystem II > photosynthetic acclimation
Child terms with annotated genes: Photosynthesis > photophosphorylation > photosystem II > photosynthetic acclimation > regulatory phosphorylation > protein kinase (STN7) (2); Photosynthesis > photophosphorylation > photosystem II > photosynthetic acclimation > regulatory phosphorylation > protein kinase (STN8) (2); Photosynthesis > photophosphorylation > photosystem II > photosynthetic acclimation > regulatory phosphorylation > phosphatase (PPH1/TAP38) (2); Photosynthesis > photophosphorylation > photosystem II > photosynthetic acclimation > regulatory phosphorylation > phosphatase (PBCP) (2)

Photosynthesis > photophosphorylation > photosystem II > photosynthetic acclimation > regulatory phosphorylation > protein kinase (STN7) (2):
LOC119289796, TRIDC1BG062180

Photosynthesis > photophosphorylation > photosystem II > photosynthetic acclimation > regulatory phosphorylation > protein kinase (STN8) (2):
LOC119283929 LOC119348694

Photosynthesis > photophosphorylation > photosystem II > photosynthetic acclimation > regulatory phosphorylation > phosphatase (PPH1/TAP38) (2):
- LOC119268186 (probable protein phosphatase 2C 5)
- TRIDC3BG034820

Photosynthesis > photophosphorylation > photosystem II > photosynthetic acclimation > regulatory phosphorylation > phosphatase (PBCP) (2):
- LOC119267152 (probable protein phosphatase 2C 1)
- LOC119274999 (probable protein phosphatase 2C 1)
